Cysteine and methionine metabolism - Numida meleagris (helmeted guineafowl)
KEGG pathway nmel00270
Organism: Numida meleagris (helmeted guineafowl) (Eukaryotes > Animals > Birds > Galliformes)
Projected from a reference pathway through KEGG orthologs, so not all of it need apply to this organism.
Class: Metabolism > Amino acid metabolism

Cysteine and methionine are sulfur-containing amino acids. Cysteine is synthesized from serine through different pathways in different organism groups. In bacteria and plants, cysteine is converted from serine (via acetylserine) by transfer of hydrogen sulfide. In animals, methionine-derived homocysteine is used as sulfur source and its condensation product with serine (cystathionine) is converted to cysteine. Cysteine is metabolized to pyruvate in multiple routes. Methionine is an essential amino acid, which animals cannot synthesize. In bacteria and plants, methionine is synthesized from aspartate. S-Adenosylmethionine (SAM), synthesized from methionine and ATP, is a methyl group donor in many important transfer reactions including DNA methylation for regulation of gene expression. SAM may also be used to regenerate methionine in the methionine salvage pathway.

## Methionine degradation (module M00035, complete in this genome)
Step 1: L-Methionine => S-Adenosyl-L-methionine. Orthophosphate + Diphosphate + S-Adenosyl-L-methionine <=> ATP + L-Methionine + H2O (R00177, EC 2.5.1.6). Catalysed by S-adenosylmethionine synthetase: MAT2A (110387028), 110390234, 110399378, MAT2B (110405181).
Step 2: S-Adenosyl-L-methionine => S-Adenosyl-L-homocysteine. S-Adenosyl-L-methionine + DNA cytosine <=> S-Adenosyl-L-homocysteine + 5-Methylcytosine in DNA (R04858, EC 2.1.1.37). Catalysed by DNA (cytosine-5)-methyltransferase 3: DNMT3A (110395923); DNA (cytosine-5)-methyltransferase 3B: DNMT3B (110408287).
Step 3: S-Adenosyl-L-homocysteine => L-Homocysteine. S-Adenosyl-L-homocysteine + H2O <=> Adenosine + L-Homocysteine (R00192, EC 3.13.2.1). Catalysed by adenosylhomocysteinase: AHCYL1 (110388065), AHCYL2 (110392187), AHCY (110408201).
Step 4: L-Serine + L-Homocysteine => L-Cystathionine. L-Serine + L-Homocysteine <=> L-Cystathionine + H2O (R01290, EC 4.2.1.22). Catalysed by cystathionine beta-synthase: 110403445, 110403453.

## Methionine salvage pathway (module M00034, partly present)
Step 1: L-Methionine => S-Adenosyl-L-methionine. Reaction R00177 (MAT2A, 110390234, 110399378, MAT2B), as in step 1 of module M00035.
Step 2: S-Adenosyl-L-methionine => S-Adenosylmethioninamine. S-Adenosyl-L-methionine + H+ <=> S-Adenosylmethioninamine + CO2 (R00178, EC 4.1.1.50). Catalysed by S-adenosylmethionine decarboxylase: AMD1 (110395394).
Step 3: S-Adenosylmethioninamine => 5'-Methylthioadenosine. S-Adenosylmethioninamine + Putrescine <=> 5'-Methylthioadenosine + Spermidine (R01920, EC 2.5.1.16). Catalysed by spermidine synthase: SRM (110408594).
Step 4: 5'-Methylthioadenosine => 5-Methylthio-D-ribose. Reaction R01401. No gene is listed for this step.
Step 5: 5-Methylthio-D-ribose => S-Methyl-5-thio-D-ribose 1-phosphate. Reaction R04143. No gene is listed for this step.
Alternative to steps 4-5: 5'-Methylthioadenosine => S-Methyl-5-thio-D-ribose 1-phosphate. 5'-Methylthioadenosine + Orthophosphate <=> Adenine + S-Methyl-5-thio-D-ribose 1-phosphate (R01402, EC 2.4.2.28). Catalysed by 5'-methylthioadenosine phosphorylase: MTAP (110391082); purine-nucleoside/S-methyl-5'-thioadenosine phosphorylase / adenosine deaminase: LACC1 (110387290).
Step 6: S-Methyl-5-thio-D-ribose 1-phosphate => S-Methyl-5-thio-D-ribulose 1-phosphate. Reaction R04420. No gene is listed for this step.
Step 7: S-Methyl-5-thio-D-ribulose 1-phosphate => 2,3-Diketo-5-methylthiopentyl-1-phosphate. S-Methyl-5-thio-D-ribulose 1-phosphate <=> 2,3-Diketo-5-methylthiopentyl-1-phosphate + H2O (R07392, EC 4.2.1.109). Catalysed by methylthioribulose-1-phosphate dehydratase: APIP (110401236).
Step 8: 2,3-Diketo-5-methylthiopentyl-1-phosphate => 2-Hydroxy-3-keto-5-methylthiopentenyl-1-phosphate. Reaction R07393. No gene is listed for this step.
Step 9: 2-Hydroxy-3-keto-5-methylthiopentenyl-1-phosphate => 1,2-Dihydroxy-5-(methylthio)pent-1-en-3-one. Reaction R07394. No gene is listed for this step.
Alternative to steps 8-9: 2,3-Diketo-5-methylthiopentyl-1-phosphate => 1,2-Dihydroxy-5-(methylthio)pent-1-en-3-one. 2,3-Diketo-5-methylthiopentyl-1-phosphate + H2O <=> 1,2-Dihydroxy-5-(methylthio)pent-1-en-3-one + Orthophosphate (R07395, EC 3.1.3.77). Catalysed by enolase-phosphatase E1: ENOPH1 (110399027).
Step 10: 1,2-Dihydroxy-5-(methylthio)pent-1-en-3-one => 4-Methylthio-2-oxobutanoic acid. 1,2-Dihydroxy-5-(methylthio)pent-1-en-3-one + Oxygen <=> 4-Methylthio-2-oxobutanoic acid + Formate (R07364, EC 1.13.11.54). Catalysed by 1,2-dihydroxy-3-keto-5-methylthiopentene dioxygenase: ADI1 (110396780).
Step 11: 4-Methylthio-2-oxobutanoic acid => L-Methionine. 4-Methylthio-2-oxobutanoic acid + L-Glutamate <=> L-Methionine + 2-Oxoglutarate (R07396, EC 2.6.1.5). Catalysed by tyrosine aminotransferase: TAT (110404587).

## Further reactions
L-Cystathionine => L-Homocysteine. L-Cystathionine + H2O <=> L-Homocysteine + Ammonia + Pyruvate (R01286, EC 4.4.1.13). Catalysed by kynurenine---oxoglutarate transaminase / cysteine-S-conjugate beta-lyase / glutamine---phenylpyruvate transaminase: KYAT3 (110402407), KYAT1 (110407085).
L-Homocysteine => L-Methionine. 5-Methyltetrahydrofolate + L-Homocysteine <=> Tetrahydrofolate + L-Methionine (R00946, EC 2.1.1.13). Catalysed by 5-methyltetrahydrofolate--homocysteine methyltransferase: MTR (110395569).
L-Cystathionine <=> L-Cysteine. L-Cystathionine + H2O <=> L-Cysteine + Ammonia + 2-Oxobutanoate (R01001, EC 4.4.1.1). Catalysed by cystathionine gamma-lyase: CTH (110402777).
4-Methylthio-2-oxobutanoic acid => L-Methionine. L-Methionine + H2O + Oxygen <=> 4-Methylthio-2-oxobutanoic acid + Ammonia + Hydrogen peroxide (R00648, EC 1.4.3.2). Catalysed by L-amino-acid oxidase: IL4I1 (110406676).
S-Adenosyl-L-methionine => S-Adenosyl-L-homocysteine. S-Adenosyl-L-methionine + Glycine <=> S-Adenosyl-L-homocysteine + Sarcosine (R00367, EC 2.1.1.20). Catalysed by glycine N-methyltransferase: GNMT (110395296).
S-Adenosylmethioninamine => 5'-Methylthioadenosine. S-Adenosylmethioninamine + Spermidine <=> 5'-Methylthioadenosine + Spermine (R02869, EC 2.5.1.22). Catalysed by spermine synthase: SMS (110404540).
1,2-Dihydroxy-5-(methylthio)pent-1-en-3-one => 3-(Methylthio)propanoate. 1,2-Dihydroxy-5-(methylthio)pent-1-en-3-one + Oxygen <=> 3-(Methylthio)propanoate + Formate + CO (R07363, EC 1.13.11.53). Catalysed by 1,2-dihydroxy-3-keto-5-methylthiopentene dioxygenase: ADI1.
L-Homocysteine => L-Methionine. Betaine + L-Homocysteine <=> N,N-Dimethylglycine + L-Methionine (R02821, EC 2.1.1.5). Catalysed by betaine-homocysteine S-methyltransferase: 110389382.
2-Oxobutanoate <=> (S)-2-Aminobutanoate. (S)-2-Aminobutanoate + 2-Oxoglutarate <=> 2-Oxobutanoate + L-Glutamate (R10991, EC 2.6.1.42). Catalysed by branched-chain amino acid aminotransferase: 110391357, BCAT1 (110396066).
(S)-2-Aminobutanoate => gamma-L-Glutamyl-L-2-aminobutyrate. ATP + L-Glutamate + (S)-2-Aminobutanoate <=> ADP + Orthophosphate + gamma-L-Glutamyl-L-2-aminobutyrate (R10993, EC 6.3.2.2). Catalysed by glutamate---cysteine ligase catalytic subunit: GCLC (110395857); glutamate---cysteine ligase regulatory subunit: GCLM (110402563).
gamma-L-Glutamyl-L-2-aminobutyrate => Ophthalmate. ATP + gamma-L-Glutamyl-L-2-aminobutyrate + Glycine <=> ADP + Orthophosphate + Ophthalmate (R10994, EC 6.3.2.3). Catalysed by glutathione synthase: GSS (110408279).
2-Oxobutanoate <=> (S)-2-Aminobutanoate. L-Alanine + 2-Oxobutanoate <=> Pyruvate + (S)-2-Aminobutanoate (R10992, EC 2.6.1.44). Catalysed by alanine-glyoxylate transaminase / (R)-3-amino-2-methylpropionate-pyruvate transaminase: AGXT2 (110389481).
L-Cysteine <=> Pyruvate. L-Cysteine + H2O <=> Hydrogen sulfide + Pyruvate + Ammonia (R00782, EC 4.4.1.1, 4.4.1.13). Catalysed by kynurenine---oxoglutarate transaminase / cysteine-S-conjugate beta-lyase / glutamine---phenylpyruvate transaminase: KYAT3, KYAT1; cystathionine gamma-lyase: CTH.
L-Cysteine => 3-Sulfino-L-alanine. L-Cysteine + Oxygen <=> 3-Sulfino-L-alanine (R00893, EC 1.13.11.20). Catalysed by cysteine dioxygenase: CDO1 (110390133).
3-Sulfino-L-alanine => 3-Sulfinylpyruvate. 3-Sulfino-L-alanine + 2-Oxoglutarate <=> 3-Sulfinylpyruvate + L-Glutamate (R02619, EC 2.6.1.1). Catalysed by aspartate aminotransferase, cytoplasmic: GOT1 (110400149); aspartate aminotransferase, mitochondrial: GOT2 (110404444).
L-Cysteine <=> Mercaptopyruvate. L-Cysteine + 2-Oxoglutarate <=> Mercaptopyruvate + L-Glutamate (R00895, EC 2.6.1.3). Catalysed by cysteine transaminase: CISD1 (110400648).
Mercaptopyruvate => 3-Mercaptolactate. 3-Mercaptolactate + NAD+ <=> Mercaptopyruvate + NADH + H+ (R03104, EC 1.1.1.27). Catalysed by L-lactate dehydrogenase: LDHB (110396279), 110401283.
Mercaptopyruvate => Pyruvate. Mercaptopyruvate + Thioredoxin <=> Hydrogen sulfide + Pyruvate + Thioredoxin disulfide (R03105, EC 2.8.1.2). Catalysed by thiosulfate/3-mercaptopyruvate sulfurtransferase: 110393232, 110393238.
L-Cysteine <=> Mercaptopyruvate. L-Cysteine + 2-Oxoglutarate <=> Mercaptopyruvate + Glutamate (R00896, EC 2.6.1.1). Catalysed by aspartate aminotransferase, cytoplasmic: GOT1; aspartate aminotransferase, mitochondrial: GOT2.
L-Cysteate <=> 3-Sulfopyruvate. L-Cysteate + 2-Oxoglutarate <=> 3-Sulfopyruvate + L-Glutamate (R02433, EC 2.6.1.1). Catalysed by aspartate aminotransferase, cytoplasmic: GOT1; aspartate aminotransferase, mitochondrial: GOT2.
L-Cystine => Thiocysteine. L-Cystine + H2O <=> Pyruvate + Ammonia + Thiocysteine (R02408, EC 4.4.1.1, 4.4.1.13). Catalysed by kynurenine---oxoglutarate transaminase / cysteine-S-conjugate beta-lyase / glutamine---phenylpyruvate transaminase: KYAT3, KYAT1; cystathionine gamma-lyase: CTH.
L-Serine => Dehydroalanine. L-Serine <=> Dehydroalanine + H2O (R00590, EC 4.3.1.17). Catalysed by L-serine/L-threonine ammonia-lyase: SDSL (110406536).
O-Phospho-L-serine <=> 3-Phosphonooxypyruvate. O-Phospho-L-serine + 2-Oxoglutarate <=> 3-Phosphonooxypyruvate + L-Glutamate (R04173, EC 2.6.1.52). Catalysed by phosphoserine aminotransferase: PSAT1 (110390083).
3-Phosphonooxypyruvate <=> 3-Phospho-D-glycerate. 3-Phospho-D-glycerate + NAD+ <=> 3-Phosphonooxypyruvate + NADH + H+ (R01513, EC 1.1.1.95). Catalysed by D-3-phosphoglycerate dehydrogenase / 2-oxoglutarate reductase: PHGDH (110402207).
(2R)-3-Sulfolactate <=> 3-Sulfopyruvate. (2R)-3-Sulfolactate + NAD+ <=> 3-Sulfopyruvate + NADH + H+ (R07136, EC 1.1.1.37). Catalysed by malate dehydrogenase: MDH1 (110395788); malate dehydrogenase: MDH2 (110407568).

## Compounds on the reference map, across all species
S-Adenosyl-L-methionine; S-Adenosyl-L-homocysteine; Pyruvate; L-Alanine; L-Aspartate; Glutathione; Sulfate; L-Serine; L-Methionine; Sulfite; L-Cysteine; 2-Oxobutanoate; L-Homocysteine; 5'-Methylthioadenosine; 3-Phospho-D-glycerate; L-Homoserine; Hydrogen sulfide; Methanethiol; L-Aspartate 4-semialdehyde; L-Cystine; L-Cysteate; 3-Sulfino-L-alanine; D-Cysteine; Mercaptopyruvate; O-Acetyl-L-serine; O-Phospho-L-serine; O-Acetyl-L-homoserine; O-Succinyl-L-homoserine; S-Adenosylmethioninamine; 4-Methylthio-2-oxobutanoic acid; 1-Aminocyclopropane-1-carboxylate; L-Homocystine; Thiocysteine; Dehydroalanine; L-Cystathionine; (S)-2-Aminobutanoate; L-Methionine S-oxide; 4-Phospho-L-aspartate; 5-Methylthio-D-ribose; N-Formylmethionine; 3-Phosphonooxypyruvate; S-Inosyl-L-homocysteine; S-Ribosyl-L-homocysteine; S-Methyl-5-thio-D-ribose 1-phosphate; S-Methyl-5-thio-D-ribulose 1-phosphate; Nicotianamine; Aminoacyl-L-methionine; S-Glutathionyl-L-cysteine; 3-Sulfinylpyruvate; 3-Sulfopyruvate; 3-Mercaptolactate; S-Sulfo-L-cysteine; Ethylene; 3-(Methylthio)propanoate; Sulfur dioxide; 1-Deoxy-D-xylulose 5-phosphate; HSO3-; (S)-3-Sulfolactate; (2R)-3-Sulfolactate; 1,2-Dihydroxy-5-(methylthio)pent-1-en-3-one; 2,3-Diketo-5-methylthiopentyl-1-phosphate; 2-Hydroxy-3-keto-5-methylthiopentenyl-1-phosphate; N-Acyl-L-homoserine lactone; 5'-S-Methyl-5'-thioinosine; gamma-L-Glutamyl-L-2-aminobutyrate; Ophthalmate; S-Methyl-1-thio-D-xylulose 5-phosphate

## Modules complete in this genome
Methionine degradation (M00035)
Cysteine biosynthesis, homocysteine + serine => cysteine (M00338)

## Related pathways
Glycolysis / Gluconeogenesis; Alanine, aspartate and glutamate metabolism; Glycine, serine and threonine metabolism; Valine, leucine and isoleucine biosynthesis; Taurine and hypotaurine metabolism; Glutathione metabolism; Pyruvate metabolism; Propanoate metabolism; Pantothenate and CoA biosynthesis; Terpenoid backbone biosynthesis; Sulfur metabolism
